Organism: Idiomarina xiamenensis 10-D-4. Proteins placed by automatic annotation (unreviewed entries).

Sub-pathway: UDP from UMP (UMPK route)
Step 1 of 1: UMP kinase (EC 2.7.4.22). Genes: pyrH (A10D4_04530, K2KAI9)
  UMP + ATP = UDP + ADP [RHEA:24400]

Sub-pathway: CTP from UDP
Step 2 of 2: CTP synthase (glutamine hydrolyzing) (EC 6.3.4.2). Genes: pyrG (A10D4_04270, K2KAF5)
  UTP + L-glutamine + ATP + H2O = CTP + L-glutamate + ADP + phosphate + 2 H(+) [RHEA:26426]
  UTP + NH4(+) + ATP = CTP + ADP + phosphate + 2 H(+) [RHEA:16597]
  L-glutamine + H2O = L-glutamate + NH4(+) [RHEA:15889]

Pathway: CTP biosynthesis via de novo pathway (pyrimidine metabolism) in Idiomarina xiamenensis 10-D-4.
